L-isoleucine biosynthesis in Mycobacterium scrofulaceum

Class: Amino-acid biosynthesis. Proteins placed by automatic annotation (unreviewed entries).

Sub-pathway: 2-oxobutanoate from L-threonine
Step 1 of 1: threonine ammonia-lyase (EC 4.3.1.19). Genes: ilvA (BST44_16925, A0A1X0KCS1)
  L-threonine = 2-oxobutanoate + NH4(+) [RHEA:22108]

Sub-pathway: L-isoleucine from 2-oxobutanoate
Step 1 of 4: acetolactate synthase (EC 2.2.1.6). Genes: BST44_26435 (A0A1X0K1F0), BST44_24780 (A0A1X0K3T1), BST44_24775 (A0A1X0K426), BST44_21415 (A0A1X0K8X4), BST44_17660 (A0A1X0KC94), BST44_06085 (A0A1X0KJ65)
  2 pyruvate + H(+) = (2S)-2-acetolactate + CO2 [RHEA:25249]
Step 2 of 4: ketol-acid reductoisomerase (NADP(+)) (EC 1.1.1.86); ketol-acid reductoisomerase [NAD(P)(+)] (EC 1.1.1.383). Genes: ilvC (BST44_24770, A0A1X0K3X2)
  (2R)-2,3-dihydroxy-3-methylbutanoate + NADP(+) = (2S)-2-acetolactate + NADPH + H(+) [RHEA:22068]
  (2R,3R)-2,3-dihydroxy-3-methylpentanoate + NADP(+) = (S)-2-ethyl-2-hydroxy-3-oxobutanoate + NADPH + H(+) [RHEA:13493]
Step 3 of 4: dihydroxy-acid dehydratase (EC 4.2.1.9). Genes: ilvD (BST44_05690, A0A1X0KIP3)
  (2R)-2,3-dihydroxy-3-methylbutanoate = 3-methyl-2-oxobutanoate + H2O [RHEA:24809]
  (2R,3R)-2,3-dihydroxy-3-methylpentanoate = (S)-3-methyl-2-oxopentanoate + H2O [RHEA:27694]
Step 4 of 4: branched-chain-amino-acid transaminase (EC 2.6.1.42). Genes: BST44_25500 (A0A1X0K2W1)
  L-valine + 2-oxoglutarate = 3-methyl-2-oxobutanoate + L-glutamate [RHEA:24813]
  L-isoleucine + 2-oxoglutarate = (S)-3-methyl-2-oxopentanoate + L-glutamate [RHEA:24801]
  L-leucine + 2-oxoglutarate = 4-methyl-2-oxopentanoate + L-glutamate [RHEA:18321]
